Organism: Nitrosomonas stercoris. Proteins placed by automatic annotation (unreviewed entries).

Member: glucose-1-phosphate adenylyltransferase (EC 2.7.7.27). Genes: glgC (Nstercoris_00338, A0A4Y1YK75)
  alpha-D-glucose 1-phosphate + ATP + H(+) = ADP-alpha-D-glucose + diphosphate [RHEA:12120]
Member: starch synthase (EC 2.4.1.21). Genes: glgA (Nstercoris_01832, A0A4Y1YR36)
  [(1->4)-alpha-D-glucosyl](n) + ADP-alpha-D-glucose = [(1->4)-alpha-D-glucosyl](n+1) + ADP + H(+) [RHEA:18189]
Other members. Genes: glgB (Nstercoris_00337, A0A4Y1YJX0)

Pathway: glycogen biosynthesis (glycan biosynthesis) in Nitrosomonas stercoris.
